Photosynthesis > calvin cycle > transketolase
Petunia axillaris, MapMan bin assignment (PLAZA 5.0)

Identifier: 1.2.7
Parent bin: Photosynthesis > calvin cycle

Genes assigned to this bin (3):
- Peaxi162Scf00238g00810
- Peaxi162Scf01227g00034
- Peaxi162Scf00959g00213
